Glycine biosynthesis in Sulfurovum lithotrophicum

Class: Amino-acid biosynthesis. Proteins placed by automatic annotation (unreviewed entries).

Sub-pathway: glycine from L-serine
Step 1 of 1: glycine hydroxymethyltransferase (EC 2.1.2.1). Genes: glyA (YH65_08825, A0A7U4M245)
  (6R)-5,10-methylene-5,6,7,8-tetrahydrofolate + glycine + H2O = (6S)-5,6,7,8-tetrahydrofolate + L-serine [RHEA:15481]
